Organism: Halapricum salinum. Proteins placed by automatic annotation (unreviewed entries).

Member: 7,8-didemethyl-8-hydroxy-5-deazariboflavin synthase (EC 4.3.1.32). Genes: cofG (DV733_02250, A0A4D6HAF7)
  5-amino-5-(4-hydroxybenzyl)-6-(D-ribitylimino)-5,6-dihydrouracil + S-adenosyl-L-methionine = 7,8-didemethyl-8-hydroxy-5-deazariboflavin + 5'-deoxyadenosine + L-methionine + NH4(+) + H(+) [RHEA:55204]

Pathway: coenzyme F0 biosynthesis (cofactor biosynthesis) in Halapricum salinum.
